# Efferocytosis - Sphingomonas glaciei
KEGG pathway sglc04148
Organism: Sphingomonas glaciei (Prokaryotes > Bacteria > Alphaproteobacteria > Sphingomonas)
The steps and any description are KEGG's general ones. This genome's genes are matched to them by orthology.
Class: Cellular Processes > Transport and catabolism

## Genes
M1K48_02570: type III PLP-dependent enzyme [K01581; EC 4.1.1.17]
petA (M1K48_06490): ubiquinol-cytochrome c reductase iron-sulfur subunit [K00411; EC 7.1.1.8]
